A KEGG organism pathway
Organism: Arenibacter algicola (Prokaryotes > Bacteria > Bacteroidota > Arenibacter)
The steps and any description are KEGG's general ones. This genome's genes are matched to them by orthology.

[Genes]
* rpoB (AREALGSMS7_00006): DNA-directed RNA polymerase subunit beta [K03043; EC 2.7.7.6]
* rpoC (AREALGSMS7_00005): DNA-directed RNA polymerase subunit beta' [K03046; EC 2.7.7.6]
* rpoA (AREALGSMS7_00295): DNA-directed RNA polymerase subunit alpha [K03040; EC 2.7.7.6]

This pathway is RNA polymerase - Arenibacter algicola.
KEGG pathway aalg03020
Class: Genetic Information Processing > Transcription
